Pathway: Inositol phosphate metabolism - Streptococcus equi subsp. zooepidemicus H70
KEGG pathway seq00562
Organism: Streptococcus equi subsp. zooepidemicus H70 (Prokaryotes > Bacteria > Bacilli > Streptococcus)
Derived from the reference map by orthology, which does not show that the pathway is active here.
Class: Metabolism > Carbohydrate metabolism

Reactions:
1D-myo-Inositol 3-phosphate => myo-Inositol. 1D-myo-Inositol 3-phosphate + H2O <=> myo-Inositol + Orthophosphate (R01187, EC 3.1.3.25). Catalysed by myo-inositol-1(or 4)-monophosphatase: SZO_10550.
Inositol 1-phosphate => myo-Inositol. Inositol 1-phosphate + H2O <=> myo-Inositol + Orthophosphate (R01185, EC 3.1.3.25). Catalysed by myo-inositol-1(or 4)-monophosphatase: SZO_10550.
Glycerone phosphate => D-Glyceraldehyde 3-phosphate. D-Glyceraldehyde 3-phosphate <=> Glycerone phosphate (R01015, EC 5.3.1.1). Catalysed by triosephosphate isomerase (TIM): SZO_06470.
myo-Inositol 4-phosphate => myo-Inositol. myo-Inositol 4-phosphate + H2O <=> myo-Inositol + Orthophosphate (R01186, EC 3.1.3.25). Catalysed by myo-inositol-1(or 4)-monophosphatase: SZO_10550.
scyllo-Inositol <=> 2,4,6/3,5-Pentahydroxycyclohexanone. scyllo-Inositol + NADP+ <=> 2,4,6/3,5-Pentahydroxycyclohexanone + NADPH + H+ (R09954, EC 1.1.1.-). Catalysed by scyllo-inositol 2-dehydrogenase (NADP+): SZO_04760.

Compounds on the reference map, across all species:
Acetyl-CoA; D-Glucose 6-phosphate; Glycerone phosphate; D-Glyceraldehyde 3-phosphate; myo-Inositol; D-Glucuronate; 3-Oxopropanoate; D-Tagaturonate; 1,2-Diacyl-sn-glycerol; 2,4,6/3,5-Pentahydroxycyclohexanone; Inositol 1-phosphate; 1-Phosphatidyl-D-myo-inositol; Phytic acid; 1D-myo-Inositol 1,4-bisphosphate; 1D-myo-Inositol 1,3,4-trisphosphate; D-myo-Inositol 1,4,5-trisphosphate; 1D-myo-Inositol 1,3,4,5-tetrakisphosphate; 1-Phosphatidyl-1D-myo-inositol 4-phosphate; 1D-myo-Inositol 1,3,4,5,6-pentakisphosphate; myo-Inositol 4-phosphate; D-Bornesitol; L-Bornesitol; 1D-myo-Inositol 3-phosphate; D-myo-Inositol 1,3-bisphosphate; D-myo-Inositol 3,4-bisphosphate; 3D-3,5/4-Trihydroxycyclohexane-1,2-dione; 1D-myo-Inositol 1,3,4,6-tetrakisphosphate; 1D-myo-Inositol 3,4,5,6-tetrakisphosphate; 1-Phosphatidyl-1D-myo-inositol 3-phosphate; D-myo-Inositol 1,2,4,5,6-pentakisphosphate; Inositol 1,2,3,5,6-pentakisphosphate; 1-Phosphatidyl-D-myo-inositol 4,5-bisphosphate; Phosphatidylinositol-3,4,5-trisphosphate; scyllo-Inositol; 2-Deoxy-5-keto-D-gluconic acid; 2-Deoxy-5-keto-D-gluconic acid 6-phosphate; 1-Phosphatidyl-1D-myo-inositol 3,4-bisphosphate; 1D-myo-Inositol 1,4,5,6-tetrakisphosphate; 1-Phosphatidyl-1D-myo-inositol 3,5-bisphosphate; 1-Phosphatidyl-1D-myo-inositol 5-phosphate; 5-Deoxy-D-glucuronate; CDP-1L-myo-inositol; Bis(1L-myo-inositol)-3,1'-phosphate 1-phosphate; 1D-chiro-Inositol; 1-Keto-D-chiro-inositol; 3-Dehydro-scyllo-inosose; 5-Dehydro-L-gluconate

Related pathways:
Glycolysis / Gluconeogenesis; Citrate cycle (TCA cycle); Pentose and glucuronate interconversions; Glycerophospholipid metabolism
